Pentose phosphate pathway in Deinococcus peraridilitoris DSM 19664

Class: Carbohydrate degradation. Proteins placed by automatic annotation (unreviewed entries).

Sub-pathway: D-ribose 5-phosphate from D-ribulose 5-phosphate (non-oxidative stage)
Step 1 of 1: ribose-5-phosphate isomerase (EC 5.3.1.6). Genes: rpiA (Deipe_0258, K9ZYM6)
  aldehydo-D-ribose 5-phosphate = D-ribulose 5-phosphate [RHEA:14657]

Sub-pathway: D-glyceraldehyde 3-phosphate and beta-D-fructose 6-phosphate from D-ribose 5-phosphate and D-xylulose 5-phosphate (non-oxidative stage)
Step 2 of 3: transaldolase (EC 2.2.1.2). Genes: tal (Deipe_0591, K9ZX91)
  D-sedoheptulose 7-phosphate + D-glyceraldehyde 3-phosphate = D-erythrose 4-phosphate + beta-D-fructose 6-phosphate [RHEA:17053]

Sub-pathway: D-ribulose 5-phosphate from D-glucose 6-phosphate (oxidative stage)
Step 1 of 3: glucose-6-phosphate dehydrogenase (NADP(+)) (EC 1.1.1.49); glucose-6-phosphate dehydrogenase [NAD(P)(+)] (EC 1.1.1.363). Genes: zwf (Deipe_0274, K9ZYP0)
  D-glucose 6-phosphate + NADP(+) = 6-phospho-D-glucono-1,5-lactone + NADPH + H(+) [RHEA:15841]
Step 2 of 3: 6-phosphogluconolactonase (EC 3.1.1.31). Genes: pgl (Deipe_0276, K9ZY63)
  6-phospho-D-glucono-1,5-lactone + H2O = 6-phospho-D-gluconate + H(+) [RHEA:12556]

Not placed at a step:
Other members. Genes: Deipe_0777 (K9ZXG4)
